A KEGG organism pathway
Organism: Nocardioides piscis (Prokaryotes > Bacteria > Actinomycetota > Nocardioides)
The steps and any description are KEGG's general ones. This genome's genes are matched to them by orthology.

Reactions
- 1,3,4,6-Tetrachloro-1,4-cyclohexadiene => 2,4,5-Trichloro-2,5-cyclohexadiene-1-ol. 1,3,4,6-Tetrachloro-1,4-cyclohexadiene + H2O <=> 2,4,5-Trichloro-2,5-cyclohexadiene-1-ol + Hydrochloric acid (R05369, EC 3.8.1.5). Catalysed by haloalkane dehalogenase: G7071_15085.
- 2,4,5-Trichloro-2,5-cyclohexadiene-1-ol => 2,5-Dichloro-2,5-cyclohexadiene-1,4-diol. 2,4,5-Trichloro-2,5-cyclohexadiene-1-ol + H2O <=> 2,5-Dichloro-2,5-cyclohexadiene-1,4-diol + Hydrochloric acid (R05370, EC 3.8.1.5). Catalysed by haloalkane dehalogenase: G7071_15085.
- 4-Chlorocatechol => 3-Chloro-cis,cis-muconate. 4-Chlorocatechol + Oxygen <=> 3-Chloro-cis,cis-muconate (R04258, EC 1.13.11.1). Catalysed by catechol 1,2-dioxygenase: catA (G7071_12355).
- beta-1,2,3,4,5,6-Hexachlorocyclohexane => beta-2,3,4,5,6-Pentachlorocyclohexanol. beta-1,2,3,4,5,6-Hexachlorocyclohexane + H2O <=> beta-2,3,4,5,6-Pentachlorocyclohexanol + Hydrochloric acid (R07669, EC 3.8.1.5). Catalysed by haloalkane dehalogenase: G7071_15085.
- beta-2,3,4,5,6-Pentachlorocyclohexanol => beta-2,3,5,6-Tetrachloro-1,4-cyclohexanediol. beta-2,3,4,5,6-Pentachlorocyclohexanol + H2O <=> beta-2,3,5,6-Tetrachloro-1,4-cyclohexanediol + Hydrochloric acid (R07670, EC 3.8.1.5). Catalysed by haloalkane dehalogenase: G7071_15085.
- Tetrachlorocatechol => Tetrachloro-cis,cis-muconate. Tetrachlorocatechol + Oxygen <=> Tetrachloro-cis,cis-muconate (R09134, EC 1.13.11.1). Catalysed by catechol 1,2-dioxygenase: catA.

Name of this pathway: Chlorocyclohexane and chlorobenzene degradation - Nocardioides piscis
KEGG pathway npi00361
Class: Metabolism > Xenobiotics biodegradation and metabolism
